Organism: Andreprevotia lacus DSM 23236. Proteins placed by automatic annotation (unreviewed entries).

Sub-pathway: glutaryl-CoA from L-lysine
Step 6 of 6: dihydrolipoyllysine-residue succinyltransferase (EC 2.3.1.61). Genes: SAMN02745857_02212 (A0A1W1XNV4)
  N(6)-[(R)-dihydrolipoyl]-L-lysyl-[protein] + succinyl-CoA = N(6)-[(R)-S(8)-succinyldihydrolipoyl]-L-lysyl-[protein] + CoA [RHEA:15213]

Pathway: L-lysine degradation via saccharopine pathway (amino-acid degradation) in Andreprevotia lacus DSM 23236.
